Organism: Brassica oleracea
Source: MapMan bin assignment (PLAZA 5.0)

Genes assigned to this bin (1):
- BolC6t39361H

MapMan bin: RNA biosynthesis > organelle machinery > RNA polymerase activities > plastid-encoded RNA polymerase (PEP) complex > essential co-factor components > component FLN2
Identifier: 15.6.1.2.2.12
Parent bin: RNA biosynthesis > organelle machinery > RNA polymerase activities > plastid-encoded RNA polymerase (PEP) complex > essential co-factor components
